Organism: Flavobacterium salmonis. Proteins placed by automatic annotation (unreviewed entries).

Sub-pathway: FAD from FMN
Step 1 of 1: FAD synthase (EC 2.7.7.2); riboflavin kinase (EC 2.7.1.26). Genes: FLAT13_01487 (A0A6V6YUB6)
  FMN + ATP + H(+) = FAD + diphosphate [RHEA:17237]
  riboflavin + ATP = FMN + ADP + H(+) [RHEA:14357]

Pathway: FAD biosynthesis (cofactor biosynthesis) in Flavobacterium salmonis.
